OBART03G41810 targets (part 7 of 7)
Oryza barthii, PlantRegMap

Method: promoter scan with the factor's binding motif, no further support

Genes with the motif in their promoter, continued:
OBART01G40730, OBART06G13540, OBART12G16840, OBART06G19160, OBART03G00270, OBART04G08490, OBART09G00620, OBART06G01140, OBART08G05540, OBART11G18860, OBART07G22540, OBART11G09130, OBART11G16340, OBART06G09400, OBART01G04500, OBART01G12450, OBART12G03690, OBART04G09940, OBART01G42820, OBART01G42650, OBART01G01790, OBART01G27220, OBART02G28340, OBART01G26830, OBART01G32890,
OBART03G13880, OBART11G20710, OBART07G22830, OBART04G25500, OBART07G20610, OBART12G05660, OBART11G10870, OBART02G38170, EPlOBAG00000000235, OBART03G24850, OBART01G43140, OBART11G13750, OBART11G11880, OBART01G40670, EPlOBAG00000000086, OBART07G05960, OBART01G36000, OBART06G10420, OBART02G00310, OBART02G35370, OBART05G23620, OBART11G00770, OBART02G34090, OBART03G35180, OBART02G01960,
OBART10G06500, OBART04G00520, OBART04G27220, OBART04G14200, OBART01G10950, OBART03G11700, OBART10G10380, OBART01G03080, OBART03G09660, OBART01G19790, OBART04G04590, OBART04G20770, OBART05G14050, OBART12G16090, OBART02G27910, OBART11G16460, OBART11G21370, OBART09G06650, OBART05G00720, OBART02G09660, OBART07G26770, OBART02G20370, OBART05G17690, OBART04G16160, OBART08G11390,
OBART02G08020, OBART02G32570, OBART09G06660, OBART01G24160, OBART05G03630, OBART10G15180, OBART03G41520, OBART01G35000, OBART12G15320, OBART04G02920, OBART04G17890, OBART08G10440, OBART06G07450, OBART04G06830, OBART02G01600, OBART08G22410, OBART02G33160, OBART10G17960, OBART06G08670, OBART03G17790, OBART05G17000, OBART01G21400, OBART05G21710, OBART06G02870, OBART07G03990,
OBART04G17910, OBART03G05480, OBART11G13350, OBART11G16590, OBART04G08210, OBART08G09510, OBART04G14520, OBART08G21570, OBART06G06350, OBART11G18380, OBART03G37710, OBART04G19040, OBART01G04330, OBART08G20560, OBART03G21000, OBART01G08900, OBART01G02010, OBART03G33850, OBART12G11540, OBART01G28280, OBART09G10710, OBART08G16010, OBART02G28670, OBART07G12820, OBART07G24270,
OBART07G14630, OBART02G11490, OBART11G08560, EPlOBAG00000000228, OBART02G01530, OBART07G24260, OBART07G01460, OBART06G16330, OBART05G23570, OBART03G21610, OBART03G20810, OBART08G17480, OBART08G15790, OBART03G21290, OBART10G09120, OBART02G27470, OBART04G11810, OBART05G02000, OBART07G06500, OBART05G10020, OBART10G12720, OBART01G24930, OBART09G02600, OBART02G06950, OBART03G33860,
OBART09G18480, OBART01G05580, OBART09G00470, OBART11G23190, OBART05G13070, OBART05G24310, OBART09G00130, OBART01G42550, OBART11G00730, OBART02G16850, OBART02G21140, OBART07G09880, OBART07G05700, OBART12G08410, OBART06G12930, OBART03G00820, OBART01G03780, OBART01G08480, OBART12G08620, OBART03G33210, OBART03G07260, OBART03G36660, OBART10G09140, OBART06G06340, OBART05G25030,
OBART11G17810, OBART09G13190, OBART01G21950, OBART07G08270, OBART11G19980, OBART10G00480, OBART02G25220, OBART07G16350, OBART08G23470, OBART06G14220, OBART05G20050, OBART07G15690, OBART01G34030, OBART02G01380, OBART08G07610, OBART05G18820, OBART03G40900, OBART01G05230, OBART05G17060, OBART05G18700, OBART04G12170, OBART01G45420, OBART09G11470, OBART02G07800, OBART03G40060,
OBART08G15750, OBART01G02380, OBART05G03660, OBART05G16810, OBART08G04570, OBART10G06870, OBART02G32960, OBART02G30950, OBART01G45670, OBART05G25250, OBART01G10580, OBART03G00670, OBART02G01040, OBART07G17720, OBART07G25290, OBART09G18820, OBART10G06970, OBART05G03580, OBART07G04530, OBART05G15800, OBART02G27240, OBART06G07120, OBART12G00260, OBART09G02440, OBART03G13860,
OBART03G35970, OBART01G43210, OBART12G16150, OBART07G00960, OBART11G18310, OBART01G28670, OBART03G20900, OBART04G08760, OBART02G30410, OBART11G21460, OBART11G12400, OBART03G35770, OBART06G09720, OBART07G13800, OBART03G41140, OBART02G04650, OBART03G06880, OBART06G27700, OBART04G14350, OBART08G04590, OBART02G30320, OBART07G07530, OBART04G21040, OBART02G02720, OBART01G19000,
OBART08G22760, OBART08G08140, OBART04G13810, OBART01G07110, OBART07G24060, OBART05G02230, OBART08G11360, OBART07G27440, OBART01G24480, OBART10G14570, OBART02G38360, OBART02G22870, OBART06G02940, OBART06G07380, OBART04G18870, OBART03G05520, OBART10G13520, OBART07G08150, EPlOBAG00000000206, OBART02G14310, OBART08G17160, OBART02G22460, OBART03G18770, OBART03G04090, OBART01G29870,
OBART09G17790, OBART03G02210, OBART03G29830, OBART07G15030, OBART10G14590, OBART03G24930, OBART01G27640, OBART07G06000, OBART08G10180, OBART05G21180, OBART01G25070, OBART10G00630, OBART01G10000, OBART11G22530, OBART03G16850, OBART11G05520, OBART07G21540, OBART05G01010, OBART10G00770, OBART03G18680, OBART10G15850, OBART10G11470, OBART06G04560, OBART03G20620, OBART08G23180,
OBART02G05860, OBART03G19810, OBART04G20860, OBART05G00780, OBART02G31730, OBART10G11170, OBART04G17160, OBART01G23490, OBART12G18150, OBART10G04720, OBART02G17310, OBART04G00830, OBART02G12540, OBART07G26400, OBART04G13830, OBART09G12930, OBART01G06700, OBART05G14200, OBART11G00560, EPlOBAG00000000415, OBART09G12190, OBART02G35330, OBART05G18040, OBART01G39900, OBART10G12530,
OBART05G16630, OBART05G04060, OBART03G31250, EPlOBAG00000002539, OBART03G36330, OBART12G14050, OBART01G40880, OBART01G10510, OBART07G17560, OBART07G23590, OBART01G40270, OBART02G00040, OBART06G26850, OBART01G36460, OBART03G36490, OBART09G07760, OBART02G10550, OBART01G13820, OBART08G17340, OBART03G37250, OBART11G18770, OBART05G05540, OBART03G11130, OBART01G06730, OBART06G07780,
OBART02G27970, OBART03G12830, OBART08G00980, OBART05G26410, OBART01G39850, OBART08G11160, OBART09G15470, OBART02G22010, OBART04G28510, OBART09G03770, OBART02G30620, OBART05G20120, OBART03G41450, OBART11G10970, OBART06G13440, OBART07G07170, OBART02G27370, OBART04G17560, OBART02G02550, EPlOBAG00000000377, OBART03G14730, OBART10G17730, OBART03G41410, OBART11G08860, OBART04G19500,
OBART03G24010, OBART03G03780, OBART08G14990, OBART04G04220, OBART09G14800, OBART07G17930, OBART05G13870, OBART03G06480, OBART08G20210, OBART12G08790, OBART08G10190, OBART03G28220, OBART08G17050, OBART01G05310, OBART06G07800, OBART05G13320, OBART10G04160, OBART10G18440, OBART04G18520, OBART03G06830, OBART03G17930, OBART05G18960, OBART03G31180, OBART11G15900, OBART03G13580,
OBART08G01000, OBART01G07800, OBART09G11000, OBART11G09310, OBART08G15560, OBART09G18930, OBART01G34970, OBART06G20450, OBART05G05360, OBART04G05250, OBART04G30660, OBART07G12830, OBART06G03570, OBART02G02790, OBART08G05130, OBART08G19650, OBART07G08010, OBART06G21700, OBART07G00470, OBART06G03390, OBART05G02720, OBART05G15070, OBART03G34300, OBART03G30510, OBART02G37080,
OBART07G19480, OBART09G19050, OBART12G15190, OBART04G11940, OBART04G27720, OBART12G11210, OBART04G03660, OBART02G16170, OBART03G22990, OBART10G06020, OBART02G20950, OBART12G08060, OBART08G19190, OBART02G03340, OBART05G04180, OBART02G06800, OBART07G00340, OBART01G04170, OBART06G09350, OBART02G09980, OBART03G34650, OBART10G14760, OBART12G15880, OBART06G11130, OBART06G20960,
OBART09G20100, OBART08G12200, OBART05G09560, OBART10G10210, OBART10G19510, OBART07G25390, OBART04G18490, OBART01G09280, OBART01G06720, OBART01G09250, OBART05G22710, OBART10G10870, OBART04G26710, OBART05G13180, OBART08G16920, OBART04G21960, OBART06G24770, OBART04G27280, OBART11G05920, OBART02G10390, OBART02G01760, OBART02G13250, OBART06G23440, OBART06G24380, OBART06G26590,
OBART03G13110, OBART04G16970, OBART10G14250, OBART07G22610, OBART06G22010, OBART03G39710, OBART05G04840, OBART01G05740, OBART07G24010, OBART03G11710, EPlOBAG00000001311, OBART04G15290, OBART05G21210, OBART06G00250, OBART09G11900, OBART01G16120, OBART11G09460, OBART07G01620, OBART04G05730, OBART01G29130, OBART04G24440, OBART10G07210, OBART01G45060, OBART02G02230, OBART09G11970,
OBART09G06670, OBART07G23810, OBART07G15530, OBART09G11590, OBART12G08080, OBART10G14120, OBART05G08690, OBART08G22260, OBART03G17960, OBART01G45430, OBART04G18970, EPlOBAG00000000481, OBART03G37590, OBART10G17410, OBART12G07410, OBART07G02540, OBART10G02390, OBART04G03090, OBART03G01820, OBART05G10690, OBART01G10980, OBART07G00110, OBART04G05340, OBART10G11220, OBART06G14240,
OBART08G04520, OBART08G13450, OBART03G15000, OBART03G22980, OBART12G06360, OBART02G00380, OBART07G21390, OBART04G12770, OBART06G18080, OBART09G03290, OBART02G36280, OBART09G08740, OBART07G24820, OBART03G06620, OBART01G41710, OBART04G29560, OBART03G06080, OBART10G00020, OBART01G39590, OBART08G10050, OBART01G00670, OBART05G01020, OBART01G41660, OBART10G17370, OBART09G13480,
OBART03G19780, OBART12G10230, OBART03G38840, OBART02G11500, OBART11G04490, OBART11G23300, OBART03G12910, OBART07G08440, OBART10G17450, OBART10G07060, OBART12G02800, OBART03G09590, OBART09G11200, OBART02G07250, OBART07G10800, OBART06G05490, OBART05G01790, OBART02G09920, OBART04G29660, OBART10G06800, OBART06G03260, OBART08G22130, OBART10G15650, OBART07G03460, OBART01G42430,
OBART08G00240, OBART07G17250, OBART09G19430, OBART03G39960, OBART08G19350, OBART10G03920, OBART02G20170, OBART04G06710, OBART03G12300, OBART02G18340, OBART06G03070, OBART02G35170, OBART09G17070, OBART08G20100, OBART02G10400, OBART05G26800, OBART07G22400, OBART05G20080, OBART02G31000, OBART05G17590, OBART09G03080, OBART04G18720, OBART06G05920, OBART11G16090, OBART02G35650,
OBART06G20060, OBART10G15570, OBART05G23580, OBART02G06360, OBART05G24210, OBART04G16010, OBART08G05360, OBART01G22830, OBART12G10980, OBART07G22120, OBART04G27860, OBART03G23620, OBART01G05460, OBART06G10220, OBART10G15620, OBART01G10420, OBART03G06790, OBART05G17070, OBART06G11400, OBART01G13150, OBART06G11480, OBART05G04090, OBART05G08290, OBART02G30120, OBART02G33820,
OBART01G19260, OBART03G11300, OBART12G08240, OBART08G06940, OBART01G16800, OBART10G15670, OBART04G19810, OBART08G21400, OBART02G18140, OBART03G32880, OBART01G22700, OBART12G02150, OBART10G12150, OBART03G20980, OBART02G32010, OBART12G00130, OBART10G19230, OBART04G17830, OBART04G26150, OBART01G05220, OBART06G24530, OBART02G27350, OBART08G09240, OBART01G39930, OBART05G10070,
OBART11G00330, OBART04G25790, OBART08G06860, OBART04G30850, OBART11G06930, OBART02G31920, OBART10G02760, OBART03G14140, OBART11G17560, OBART03G14550, OBART02G07820, OBART05G12330, OBART07G07260, OBART09G18370, OBART04G00870, OBART02G28300, OBART01G24910, OBART06G00760, OBART06G25190, OBART09G04550, OBART05G27990, EPlOBAG00000000495, OBART10G02450, OBART01G22410, OBART01G38800,
OBART08G18360, OBART03G36950, OBART09G16500, OBART02G26820, OBART06G01770, OBART04G28040, OBART07G22570, OBART02G31800, OBART10G15280, OBART02G32880, OBART05G08720, OBART01G21970, OBART12G03100, OBART05G24800, OBART05G07610, OBART01G18960, OBART01G00030, OBART11G15090, OBART12G01230, OBART09G05410, OBART12G04310, OBART11G19740, OBART07G22300, OBART02G19430, OBART02G18980,
OBART08G21360, OBART06G12910, OBART12G08040, OBART12G15000, OBART01G05070, OBART02G07480, OBART03G04420, OBART12G01750, OBART07G17170, OBART04G21070, OBART03G29270, OBART05G11330, OBART02G07790, OBART11G11090, OBART10G01700, OBART09G11670, OBART09G04680, OBART03G03570, OBART02G03420, OBART07G13810, OBART04G03330, OBART04G02350, OBART01G21660, OBART08G19150, OBART03G01650,
OBART12G12680, OBART02G15900, OBART03G01010, OBART02G15700, OBART05G00450, OBART03G35010, OBART09G10370, OBART08G00940, OBART02G12690, OBART12G07570, OBART06G25840, OBART07G17320, OBART01G01470, OBART08G12390, OBART03G38760, OBART02G01610, OBART12G05430, OBART07G10830, OBART08G03450, OBART01G43060, OBART08G03350, OBART03G14190, EPlOBAG00000002187, OBART01G43450, OBART12G17020,
OBART02G07880, OBART03G24480, OBART02G19070, OBART09G15370, OBART07G24900, OBART02G06220, OBART11G21700, OBART02G23380, OBART05G06810, OBART05G02680, OBART06G00310, OBART03G37370, OBART07G21120, OBART09G14470, OBART01G29240, OBART12G19300, OBART04G29960, OBART06G25400, OBART09G04310, OBART04G05320, OBART03G33500, OBART04G03610, OBART04G27520, OBART03G25310, OBART05G15540,
OBART12G00450, OBART01G25160, OBART06G22210, OBART07G11160, OBART01G14480, OBART06G21920, OBART02G15250, OBART07G21030, OBART08G15940, OBART04G04460, OBART04G07570, OBART05G07990, OBART04G10820, EPlOBAG00000002506, OBART08G21050, OBART02G18770, OBART08G06720, OBART05G16590, OBART07G14740, OBART12G16320, OBART02G01870, OBART10G03100, OBART06G28080, OBART04G01870, OBART01G02050,
OBART05G06630, OBART01G21440, OBART01G06510, OBART04G01540, OBART11G03300, OBART03G03430, OBART04G00650, OBART10G11660, OBART01G39640, OBART05G22220, OBART04G21700, EPlOBAG00000002092, OBART01G43760, OBART07G20440, OBART01G44320, OBART09G18300, OBART03G28580, OBART01G13050, OBART09G13980, OBART08G13080, OBART06G02500, OBART07G18250, OBART03G08620, OBART05G12900, OBART02G00170,
OBART10G19550, OBART07G06740, LIP1P, OBART02G08640, OBART04G04750, OBART07G20740, OBART05G10360, OBART04G04300, OBART06G11890, OBART04G15120, OBART08G14660, OBART05G20680, OBART06G26040, OBART10G14830, OBART08G20590, OBART03G17480, OBART03G20960, OBART07G25820, OBART02G18940, OBART12G02970, OBART12G05990, OBART01G11110, OBART03G01980, OBART02G05370, OBART12G19810,
OBART09G07450, OBART04G30340, OBART05G28070, OBART03G15090, OBART03G04500, OBART12G07070, OBART05G13060, OBART12G02490, OBART03G33950, OBART04G16190, OBART07G05860, OBART01G18460, OBART03G36450, OBART04G26510, OBART05G23980, OBART08G16140, OBART06G03590, OBART01G13730, OBART06G11700, OBART01G34960, OBART01G01350, OBART03G40870, OBART03G15800, OBART06G21810, OBART03G10050,
OBART02G25010, OBART02G25360, OBART05G13680, OBART03G13170, OBART11G15850, OBART07G23860, OBART12G08170, OBART06G04340, OBART06G07230, OBART11G01080, OBART04G09120, OBART07G17680, OBART10G02710, OBART03G23770, OBART08G08870, OBART01G44700, OBART11G12640, OBART01G10660, OBART07G26720, OBART04G07420, OBART04G29600, OBART04G29040, OBART12G10800, OBART07G12310, OBART03G21600,
OBART06G16080, OBART01G08850, OBART02G35240, OBART03G12780, OBART10G17860, OBART03G11430, OBART10G01990, OBART03G38100, OBART02G21220, OBART06G19150, OBART02G05820, OBART05G19610, OBART01G36890, OBART05G06360, OBART10G11530, OBART02G10350, OBART06G06360, OBART03G34580, OBART01G36150, OBART02G29420, OBART10G07670, OBART04G11600, OBART04G25840, OBART09G10340, OBART09G08390,
OBART06G17530, OBART09G19060, OBART09G04690, OBART01G06860, OBART06G10170, OBART04G14570, OBART03G24090, OBART01G22360, OBART06G22020, OBART02G26710, OBART12G09690, OBART03G32820, OBART03G15050, OBART03G29450, OBART03G03080, OBART03G29860, OBART03G00600, OBART10G14780, OBART08G03090, OBART11G08980, OBART02G08820, OBART02G33540, OBART05G16020, OBART11G20010, OBART05G21330,
OBART08G15270, OBART03G23980, OBART01G24310, OBART04G07590, OBART02G34860, OBART08G07720, OBART01G21570, OBART04G13090, OBART07G04760, OBART03G12370, OBART04G27750, OBART01G25510, OBART02G17930, OBART07G05930, OBART05G19480, OBART11G02670, OBART06G04570, OBART08G19660, OBART05G00100, OBART04G28020, OBART03G16860, OBART11G03360, OBART02G06210, OBART11G15820, OBART11G03220,
OBART02G07570, OBART02G24850, OBART06G03330, OBART06G21670, OBART02G31700, OBART03G07060, OBART09G20300, OBART11G14840, OBART06G20000, OBART03G34900, OBART03G15270, EPlOBAG00000000045, OBART05G13900, OBART02G08070, OBART05G23240, OBART05G24450, OBART06G23870, OBART01G35490, OBART04G29640, OBART05G22490, EPlOBAG00000002455, OBART11G21470, OBART01G13950, OBART01G39260, OBART02G08030,
OBART03G27860, OBART01G10460, OBART02G07150, OBART09G17280, OBART07G18530, LSM4, OBART04G09390, OBART02G13530, OBART01G42620, OBART12G13540, OBART06G10540, OBART09G05770, OBART03G41050, OBART05G05950, OBART08G05980, OBART09G12420, OBART10G09240, OBART01G08410, OBART02G11410, OBART07G06140, OBART01G45940, OBART01G17250, OBART03G37240, OBART11G12490, OBART06G24680,
OBART08G21220, OBART03G41720, OBART02G35970, OBART03G37640, OBART08G00380, EPlOBAG00000000710, OBART02G18160, OBART02G00590, OBART03G07430, OBART02G38010, OBART09G08360, OBART08G16550, OBART10G02850, OBART06G03940, OBART12G06750, OBART07G15170, OBART04G07740, OBART08G16390, OBART12G14740, OBART05G06620, OBART06G08980, OBART10G16780, OBART10G00380, OBART05G23660, OBART05G22530,
OBART03G15230, OBART03G18290, OBART11G00270, OBART01G19570, OBART01G36430, OBART10G13570, OBART02G02150, OBART01G44100, OBART10G08120, OBART07G19950, OBART05G01620, OBART12G11950, OBART07G25900, OBART01G00830, OBART07G15930, OBART07G19050, OBART04G00860, OBART02G18650, OBART03G02050, OBART02G20180, OBART05G08240, OBART02G34720, OBART03G25180, OBART07G04960, OBART09G19380,
OBART06G09380, OBART10G04250, OBART06G20430, OBART03G15250, OBART07G04660, OBART01G26270, OBART03G25490, OBART06G10980, OBART03G00010, OBART11G04530, OBART10G03050, OBART01G11970, OBART09G07710, OBART01G10040, OBART12G17550, OBART06G00850, OBART06G05810, OBART03G15530, OBART09G15400, OBART07G05420, OBART01G16140, OBART09G05800, OBART03G23240, OBART08G07220, OBART06G06600,
OBART03G19540, OBART07G09390, OBART03G10690, OBART03G04190, OBART01G13470, OBART08G23840, OBART10G03330, OBART10G15200, OBART04G14480, OBART01G17230, OBART11G18520, OBART03G37740, OBART03G21050, OBART05G07410, OBART01G43600, OBART12G04050, OBART12G13820, OBART06G24470, OBART05G26560, OBART12G06210, OBART07G01780, OBART12G03970, OBART06G18360, OBART02G02810, OBART08G04160,
OBART02G27380, OBART11G23590, OBART04G03850, OBART04G13610, OBART06G11840, OBART01G37960, OBART05G19020, EPlOBAG00000000861, OBART01G30790, OBART06G27400, OBART01G32680, OBART01G23790, OBART09G19250, OBART04G18680, OBART01G21130, OBART07G17150, OBART12G04120, OBART08G16440, OBART06G04840, OBART11G12850, OBART02G23200, OBART04G18030, OBART08G03270, OBART06G04720, OBART03G40420,
OBART01G03380, OBART11G04040, OBART03G17540, OBART12G04000, OBART10G12320, OBART07G22950, OBART12G16000, OBART03G22680, OBART12G18310, OBART08G13170, OBART11G01340, OBART03G29370, OBART06G18680, OBART03G21210, OBART12G08910, OBART03G08320, OBART05G21050, OBART06G18770, OBART09G15070, OBART09G04940, OBART05G08110, OBART03G02820, OBART05G14710, OBART12G02090, OBART04G25100,
OBART11G07130, OBART07G15840, OBART06G26380, OBART10G11790, OBART07G22690, OBART07G13140, OBART02G06750, OBART04G07560, OBART12G13520, OBART01G18830, OBART08G01160, OBART12G12720, OBART01G37080, OBART07G21770, OBART07G02770, OBART04G19540, OBART08G14970, OBART08G01110, OBART12G15810, OBART08G07760, OBART06G20320, OBART11G05670, OBART07G09190, OBART03G03560, OBART01G02230,
OBART01G07290, OBART11G16040, OBART05G23630, OBART08G14460, OBART11G06160, OBART11G13340, OBART06G21020, OBART01G09560, OBART11G07990, OBART05G18580, OBART07G14620, EPlOBAG00000002386, OBART09G09080, OBART11G17240, OBART06G04030, OBART06G24640, OBART05G19120, EPlOBAG00000002194, OBART02G25090, OBART08G18140, OBART05G00050, OBART11G03150, OBART08G12370, OBART03G09780, OBART02G33650,
OBART04G02280, OBART10G01000, OBART06G23850, OBART07G08000, OBART05G13820, OBART03G35360, OBART04G24400, OBART01G35980, OBART05G26100, OBART05G11410, OBART07G20880, OBART03G38670, OBART03G35900, OBART04G10730, OBART04G28380, OBART01G37520, OBART02G32950, OBART12G03440, OBART12G05440, OBART04G15770, OBART02G15580, OBART12G08650, OBART05G13830, OBART07G23940, OBART02G13440,
OBART07G01770, OBART05G14470, OBART08G14290, OBART10G15370, OBART05G05490, OBART04G24790, OBART08G05070, OBART02G29040, OBART10G08140, OBART03G07760, OBART05G16240, OBART09G03850, OBART05G22630, OBART03G24570, OBART08G11860, OBART05G19540, OBART03G27530, OBART10G02540, OBART10G03750, OBART09G15610, OBART12G18910, OBART03G20120, OBART09G03450, OBART09G16460, OBART03G19180,
OBART06G27680, OBART03G30220, OBART05G26300, OBART06G12380, OBART06G11670, OBART06G20520, OBART11G08060, OBART10G07800, OBART01G45160, OBART11G11640, OBART08G08970, OBART08G11460, OBART01G10930, OBART07G12690, OBART09G15820, OBART12G06650, OBART06G16690, OBART01G05890, OBART02G21390, OBART03G21780, OBART08G15590, OBART01G32960, OBART05G01960, OBART11G07960, OBART04G16140,
OBART12G19150, OBART07G27160, OBART06G27320, OBART10G14560, OBART07G06480, OBART04G26230, EPlOBAG00000001376, OBART06G21770, OBART02G37410, OBART01G42230, OBART07G07430, OBART07G24440, OBART01G23180, OBART02G12450, OBART12G17960, OBART06G22930, OBART01G42830, OBART01G11760, OBART06G19810, OBART07G27050, OBART05G26810, OBART02G20310, OBART07G21300, OBART08G12030, OBART10G13880,
OBART06G28230, OBART02G29080, OBART10G11750, OBART08G22100, OBART01G09010, OBART02G02270, OBART04G27320, OBART08G02050, OBART01G25970, OBART08G03570, OBART08G21540, OBART05G18640, OBART09G05960, OBART07G21800, OBART10G18580, OBART06G01110, OBART11G09040, OBART01G28110, OBART08G10560, OBART03G40180, OBART02G36930, OBART02G05780, OBART02G27790, OBART02G23550, OBART07G17530,
OBART01G42460, OBART04G25890, OBART11G18940, OBART11G03780, OBART07G25830, OBART04G18840, OBART02G19670, OBART06G09990, OBART03G14310, OBART02G17820, OBART02G34990, OBART01G19510, OBART10G12540, OBART01G33160, OBART06G12050, OBART02G06070, OBART07G01300, OBART06G17820, OBART06G16660, OBART06G03420, OBART05G21060, OBART04G22690, OBART02G12180, OBART01G33360, OBART03G01110,
EPlOBAG00000000380, OBART01G36610, OBART09G02690, OBART08G06380, OBART04G17060, OBART01G32040, OBART03G09010, OBART03G04920, OBART06G02120, OBART03G14820, OBART01G30950, OBART03G01150, OBART07G12010, OBART03G28480, OBART08G04410, OBART02G36580, OBART01G19520, OBART01G29060, OBART03G40570, OBART08G09730, OBART03G24760, OBART02G00640, OBART08G20920, OBART05G01510, OBART09G13300,
OBART09G10030, OBART09G07970, OBART05G00710, OBART07G03510, OBART09G19500, OBART09G09030, OBART01G42350, OBART05G25480, OBART10G18770, OBART05G24190, EPlOBAG00000000285, OBART09G07600, OBART03G41370, OBART01G35340, OBART08G09420, OBART08G06750, OBART03G33460, OBART03G40110, OBART04G13930, OBART10G19590, OBART07G00660, OBART01G21540, OBART01G44500, OBART09G02420, OBART09G03930,
OBART09G09000, OBART06G23430, OBART07G17550, OBART02G19030, OBART03G11970, OBART04G15630, OBART03G21580, OBART12G12190, OBART12G08340, OBART04G20360, OBART05G01780, EPlOBAG00000002411, OBART05G16490, OBART03G34240, OBART08G21910, EIF6, OBART01G31540, OBART03G09920, OBART06G14170, OBART05G14070, OBART03G37020, OBART01G03510, OBART01G44880, OBART02G16450, OBART02G21170,
OBART01G44210, OBART03G14330, OBART11G12620, OBART04G14320, OBART03G39550, OBART07G07110, OBART06G02660, OBART01G36290, OBART06G26030, OBART07G20510, OBART05G21990, OBART10G16270, OBART02G01630, OBART02G33740, OBART02G19500, OBART06G07970, OBART04G26940, OBART12G07160, EPlOBAG00000000226, OBART05G09870, OBART01G12490, OBART01G36410, OBART01G09120, OBART12G18400, OBART01G35900,
OBART03G12420, OBART07G21330, OBART02G31940, OBART09G01660, OBART12G16650, OBART03G16680, OBART09G16490, OBART05G22310, OBART09G02310, OBART10G09250, OBART03G28940, OBART03G04040, OBART05G20490, OBART01G30700, OBART01G29190, OBART12G13010, OBART02G24090, OBART04G18260, OBART03G03750, OBART02G07780, EPlOBAG00000001928, OBART07G21900, OBART02G29450, OBART02G28460, OBART03G41660,
OBART04G15830, OBART12G12950, OBART01G11380, OBART06G05960, OBART08G10710, OBART12G06370, OBART05G22620, OBART07G25370, OBART12G09820, OBART07G20720, OBART10G08340, OBART06G12550, OBART09G17480, OBART12G07490, OBART03G28660, OBART06G11310, OBART10G07860, OBART01G44680, OBART05G23090, OBART03G05150, OBART10G03360, OBART11G16780, OBART09G13250, EPlOBAG00000001957, OBART03G35400,
OBART10G00280, EPlOBAG00000001367, OBART04G00980, OBART12G13870, OBART02G13150, OBART11G20720, OBART02G29660, OBART05G21820, OBART03G18470, OBART04G16210, OBART11G20410, OBART06G25340, OBART09G09230, OBART07G12930, OBART05G15790, OBART03G20760, OBART06G02790, OBART10G17900, OBART03G04880, OBART02G05030, OBART02G14400, OBART09G11040, OBART10G00980, OBART12G17390, OBART02G13350,
OBART01G15980, OBART02G02130, OBART02G27880, OBART12G01060, OBART05G04830, OBART05G28290, OBART01G00940, OBART03G39270, OBART08G14520, OBART11G03510, OBART05G20730, OBART01G02260, OBART05G21880, OBART06G04870, OBART04G15200, OBART05G15550, OBART09G18250, OBART03G31560, OBART02G08630, OBART11G01190, OBART05G21610, OBART09G13950, OBART01G32190, OBART11G14970, OBART01G42010,
OBART09G01170, OBART07G24070, OBART03G07330, OBART10G18110, OBART05G01440, OBART03G20090, OBART02G05320, OBART08G21930, OBART09G18860, OBART11G07670, OBART05G04700, OBART04G16000, OBART04G02190, OBART03G07220, OBART04G15820, OBART04G09670, OBART02G16570, OBART05G26570, OBART01G37380, OBART10G13220, OBART01G05410, OBART02G32560, OBART05G18410, OBART02G38430, OBART01G17670,
OBART02G17370, OBART03G17770, OBART05G24420, OBART01G31120, OBART07G20530, OBART05G00250, OBART02G28530, OBART06G21270, EPlOBAG00000002152, OBART11G19510, OBART09G19620, OBART08G22530, OBART05G15030, OBART06G24960, OBART02G37170, OBART04G17790, OBART01G20140, OBART11G12940, OBART09G12230, OBART04G23650, OBART06G16500, OBART07G26390, OBART03G29790, OBART11G08370, OBART01G10960,
OBART06G21740, OBART09G12790, OBART03G18430, OBART03G28010, OBART01G10480, OBART03G22430, OBART02G13750, OBART03G36370, OBART11G13470, OBART11G22050, OBART09G14850, OBART06G07640, OBART01G04630, OBART03G20800, OBART05G22140, OBART01G05510, OBART10G12370, OBART09G02230, OBART05G14770, OBART01G33000, OBART02G21540, OBART09G17750, OBART10G15550, OBART07G19170, OBART11G02900,
OBART02G35520, OBART12G13220, OBART11G03440, OBART02G28900, OBART07G16130, OBART10G17210, OBART07G10540, OBART07G00240, OBART12G16980, OBART05G21570, OBART03G11420, OBART08G09310, OBART03G25270, OBART01G25410, OBART03G09160, OBART06G23310, OBART10G10550, OBART05G20690, OBART07G10940, OBART06G22330, OBART11G01790, OBART04G18790, OBART10G16830, OBART03G11060, OBART12G11470,
OBART08G13210, OBART07G15110, OBART01G10910, OBART02G23800, OBART03G14050, OBART03G29620, OBART08G18170, OBART04G25990, OBART11G18700, OBART05G01190, OBART10G10920, OBART03G17170, OBART07G13580, OBART03G41760, OBART03G19030, OBART05G16050, OBART01G14200, OBART07G13870, OBART10G17250, OBART07G21630, OBART09G15390, OBART06G24130, OBART12G15990, OBART02G15330, OBART07G07800,
OBART03G06970, OBART02G06550, OBART09G19440, OBART01G36800, OBART01G09920, OBART06G04680, OBART06G25700, OBART01G19820, OBART09G17090, OBART02G06600, OBART07G04140, OBART09G01040, OBART08G10480, OBART03G24210, OBART07G24450, OBART01G20860, OBART06G27020, OBART12G03810, OBART12G15590, OBART07G02220, OBART07G22040, OBART07G03660, OBART08G14040, OBART02G28520, OBART08G03390,
OBART10G13190, OBART03G32930, EPlOBAG00000000077, OBART07G25120, OBART12G05010, OBART09G13200, OBART09G14360, OBART01G36180, OBART01G42740, OBART05G00980, OBART05G25610, OBART10G15070, OBART05G27960, OBART01G09690, OBART01G23800, OBART02G02540, OBART04G22860, OBART04G15800, OBART12G02620, OBART12G00120, CYP-1, OBART09G17490, OBART03G24580, OBART01G22730, OBART03G07890,
OBART11G14020, OBART10G03850, OBART06G25710, OBART08G18420, OBART07G04290, OBART02G30280, OBART11G10180, OBART03G06930, OBART06G04850, OBART07G27330, OBART10G19610, OBART12G00470, OBART06G10320, OBART09G06120, OBART12G11190, OBART09G17320, OBART01G07810, OBART08G03960, OBART06G07220, OBART05G08420, OBART06G01400, OBART01G42450, OBART03G08940
